MapMan bin: Protein biosynthesis > ribosome biogenesis > large ribosomal subunit (LSU) > LSU processome > 60S ribosomal subunit cytoplasmic maturation > elongation-factor-like regulatory GTPase (Efl1)
Species: Durio zibethinus
Database: MapMan bin assignment (PLAZA 5.0)
Identifier: 17.1.2.2.3.4
Parent bin: Protein biosynthesis > ribosome biogenesis > large ribosomal subunit (LSU) > LSU processome > 60S ribosomal subunit cytoplasmic maturation

Genes assigned to this bin (1):
- Duzib147G1214
